L-tyrosine biosynthesis in Aeromicrobium erythreum

Class: Amino-acid biosynthesis. Proteins placed by automatic annotation (unreviewed entries).

Sub-pathway: (4-hydroxyphenyl)pyruvate from prephenate (NAD(+) route)
Step 1 of 1: prephenate dehydrogenase (EC 1.3.1.12). Genes: AERYTH_12290 (A0A0U4CXK4)
  prephenate + NAD(+) = 3-(4-hydroxyphenyl)pyruvate + CO2 + NADH [RHEA:13869]
